Cell cycle organisation > mitosis and meiosis > metaphase to anaphase transition > Anaphase-Promoting Complex/Cyclosome (APC/C)-dependent ubiquitination > APC/C E3 ubiquitin protein ligase complex > catalytic core subcomplex > component APC10
Oryza sativa ssp. japonica, MapMan bin assignment (PLAZA 5.0)

Identifier: 13.3.3.1.1.3.2
Parent bin: Cell cycle organisation > mitosis and meiosis > metaphase to anaphase transition > Anaphase-Promoting Complex/Cyclosome (APC/C)-dependent ubiquitination > APC/C E3 ubiquitin protein ligase complex > catalytic core subcomplex

Genes assigned to this bin (1):
- LOC4339716 (anaphase-promoting complex subunit 10)
